1891644.4 (emmamglass/ProbioticsAndWomensHealth): Biosynthesis of unsaturated fatty acids
Organism: Epidermidibacterium keratini
5 reactions and 25 genes.
The model file names no subsystems; reactions are grouped by the subsystem or pathway that their identifiers have in BiGG, VMH, KEGG or MetaCyc, so a group may be only a fragment of its pathway.
The model names genes by KEGG entries, such as bko:CKF48_20515. These are probably homologs, not this organism's own genes.

1. rxn07573, EC 1.1.1.-
   3-Oxostearoyl-CoA + NADPH + H+ <=> 3-Hydroxystearoyl-CoA + NADP  (cytosol)
   Genes: bko:CKF48_20515 or amd:AMED_4941 or dwd:DSCW_59070 or eke:EK0264_07385 or hli:HLI_20845 or eke:EK0264_10630 or bli:BL03119 or sgs:AVL59_37075 or eke:EK0264_10550 or sma:SAVERM_2370 or pmad:BAY61_15975 or mter:4434518_00794 or smal:SMALA_8046 or eke:EK0264_14105 or eke:EK0264_03090 or ams:AMIS_37200 or eke:EK0264_06010 or pyg:AWM70_19180 or mter:4434518_04148 or kra:Krad_2904 or mgro:FZ046_06910 or dwd:DSCW_59060

2. rxn07725, EC 4.2.1.-
   (6Z,9Z,12Z,15Z,18Z,21Z)-3-Hydroxytetracosahexa-6,9,12,15,18,21- enoyl-CoA <=> H2O + (2E,6Z,9Z,12Z,15Z,18Z,21Z)-Tetracosahepta-2,6,9,12,15,18,21-enoyl- CoA  (cytosol)
   Genes: kpd:CW740_09280

3. rxn07724, EC 1.3.3.6
   (2E,6Z,9Z,12Z,15Z,18Z,21Z)-Tetracosahepta-2,6,9,12,15,18,21-enoyl- CoA + FADH2 => (6Z,9Z,12Z,15Z,18Z,21Z)-Tetracosahexaenoyl-CoA + FAD  (cytosol)
   Genes: cdo:CDOO_09020 or eke:EK0264_18075

4. rxn07741, EC 4.2.1.-
   (6Z,9Z,12Z,15Z,18Z)-3-Hydroxytetracosapenta-6,9,12,15,18-enoyl-CoA <=> H2O + (2E,6Z,9Z,12Z,15Z,18Z)-Tetracosahexa-2,6,9,12,15,18-enoyl-CoA  (cytosol)
   Genes: kpd:CW740_09280

5. rxn07740, EC 1.3.3.6
   (2E,6Z,9Z,12Z,15Z,18Z)-Tetracosahexa-2,6,9,12,15,18-enoyl-CoA + FADH2 => (6Z,9Z,12Z,15Z,18Z)-Tetracosapentaenoyl-CoA + FAD  (cytosol)
   Genes: cdo:CDOO_09020 or eke:EK0264_18075